One subsystem of EMBL GEMs Geofilum rubicundum JCM 15548, a genome-scale metabolic model of Geofilum rubicundum JCM 15548: 83 reactions and 20 genes.
The model file names no subsystems; reactions are grouped by the subsystem or pathway that their identifiers have in BiGG, VMH, KEGG or MetaCyc, so a group may be only a fragment of its pathway.

reaction | equation | compartment | EC | gene rule | PMID
1,2 diacylglycerol transport via flipping (periplasm to cytoplasm, n-C12:0) | 1,2-Diacyl-sn-glycerol (didodecanoyl, n-C12:0) [periplasm] → 1,2-Diacyl-sn-glycerol (didodecanoyl, n-C12:0) [cytosol] | several | - | - | -
1,2 diacylglycerol transport via flipping (periplasm to cytoplasm, n-C14:0) | 1,2-Diacyl-sn-glycerol (ditetradecanoyl, n-C14:0) [periplasm] → 1,2-Diacyl-sn-glycerol (ditetradecanoyl, n-C14:0) [cytosol] | several | - | - | -
1,2 diacylglycerol transport via flipping (periplasm to cytoplasm, n-C14:1) | 1,2-Diacyl-sn-glycerol (ditetradec-7-enoyl, n-C14:1) [periplasm] → 1,2-Diacyl-sn-glycerol (ditetradec-7-enoyl, n-C14:1) [cytosol] | several | - | - | -
1,2 diacylglycerol transport via flipping (periplasm to cytoplasm, n-C16:1) | 1,2-Diacyl-sn-glycerol (dihexadec-9-enoyl, n-C16:1) [periplasm] → 1,2-Diacyl-sn-glycerol (dihexadec-9-enoyl, n-C16:1) [cytosol] | several | - | - | -
1,2 diacylglycerol transport via flipping (periplasm to cytoplasm, n-C18:1) | 1,2-Diacyl-sn-glycerol (dioctadec-11-enoyl, n-C18:1) [periplasm] → 1,2-Diacyl-sn-glycerol (dioctadec-11-enoyl, n-C18:1) [cytosol] | several | - | - | -
2-Acyl-sn-glycero-3-phosphoethanolamine (n-C12:0) transporter via facilitated diffusion (periplasm) | 2-Acyl-sn-glycero-3-phosphoethanolamine (n-C12:0) [periplasm] → 2-Acyl-sn-glycero-3-phosphoethanolamine (n-C12:0) [cytosol] | several | - | - | -
2-Acyl-sn-glycero-3-phosphoethanolamine (n-C14:0) transporter via facilitated diffusion (periplasm) | 2-Acyl-sn-glycero-3-phosphoethanolamine (n-C14:0) [periplasm] → 2-Acyl-sn-glycero-3-phosphoethanolamine (n-C14:0) [cytosol] | several | - | - | -
2-Acyl-sn-glycero-3-phosphoethanolamine (n-C14:1) transporter via facilitated diffusion (periplasm) | 2-Acyl-sn-glycero-3-phosphoethanolamine (n-C14:1) [periplasm] → 2-Acyl-sn-glycero-3-phosphoethanolamine (n-C14:1) [cytosol] | several | - | - | -
2-Acyl-sn-glycero-3-phosphoethanolamine (n-C16:0) transporter via facilitated diffusion (periplasm) | 2-Acyl-sn-glycero-3-phosphoethanolamine (n-C16:0) [periplasm] → 2-Acyl-sn-glycero-3-phosphoethanolamine (n-C16:0) [cytosol] | several | - | - | -
2-Acyl-sn-glycero-3-phosphoethanolamine (n-C18:0) transporter via facilitated diffusion (periplasm) | 2-Acyl-sn-glycero-3-phosphoethanolamine (n-C18:0) [periplasm] → 2-Acyl-sn-glycero-3-phosphoethanolamine (n-C18:0) [cytosol] | several | - | - | -
2-Acyl-sn-glycero-3-phosphoethanolamine (n-C18:1) transporter via facilitated diffusion (periplasm) | 2-Acyl-sn-glycero-3-phosphoethanolamine (n-C18:1) [periplasm] → 2-Acyl-sn-glycero-3-phosphoethanolamine (n-C18:1) [cytosol] | several | - | - | -
2-Acyl-sn-glycero-3-phosphoglycerol (n-C12:0) transporter via facilitated diffusion (periplasm) | 2-Acyl-sn-glycero-3-phosphoglycerol (n-C12:0) [periplasm] → 2-Acyl-sn-glycero-3-phosphoglycerol (n-C12:0) [cytosol] | several | - | - | -
2-Acyl-sn-glycero-3-phosphoglycerol (n-C14:0) transporter via facilitated diffusion (periplasm) | 2-Acyl-sn-glycero-3-phosphoglycerol (n-C14:0) [periplasm] → 2-Acyl-sn-glycero-3-phosphoglycerol (n-C14:0) [cytosol] | several | - | - | -
2-Acyl-sn-glycero-3-phosphoglycerol (n-C14:1) transporter via facilitated diffusion (periplasm) | 2-Acyl-sn-glycero-3-phosphoglycerol (n-C14:1) [periplasm] → 2-Acyl-sn-glycero-3-phosphoglycerol (n-C14:1) [cytosol] | several | - | - | -
2-Acyl-sn-glycero-3-phosphoglycerol (n-C16:0) transporter via facilitated diffusion (periplasm) | 2-Acyl-sn-glycero-3-phosphoglycerol (n-C16:0) [periplasm] → 2-Acyl-sn-glycero-3-phosphoglycerol (n-C16:0) [cytosol] | several | - | - | -
2-Acyl-sn-glycero-3-phosphoglycerol (n-C16:1) transporter via facilitated diffusion (periplasm) | 2-Acyl-sn-glycero-3-phosphoglycerol (n-C16:1) [periplasm] → 2-Acyl-sn-glycero-3-phosphoglycerol (n-C16:1) [cytosol] | several | - | - | -
2-Acyl-sn-glycero-3-phosphoglycerol (n-C18:0) transporter via facilitated diffusion (periplasm) | 2-Acyl-sn-glycero-3-phosphoglycerol (n-C18:0) [periplasm] → 2-Acyl-sn-glycero-3-phosphoglycerol (n-C18:0) [cytosol] | several | - | - | -
2-Acyl-sn-glycero-3-phosphoglycerol (n-C18:1) transporter via facilitated diffusion (periplasm) | 2-Acyl-sn-glycero-3-phosphoglycerol (n-C18:1) [periplasm] → 2-Acyl-sn-glycero-3-phosphoglycerol (n-C18:1) [cytosol] | several | - | - | -
4 hydroxyphenylacetate transport in via proton symport periplasm | H+ [periplasm] + 4-Hydroxyphenylacetate [periplasm] → H+ [cytosol] + 4-Hydroxyphenylacetate [cytosol] | several | - | WP_062127010.1 | -
D-alanyl-D-alanine (DalaDala) transport via ABC system (periplasm) | ATP [cytosol] + H2O [cytosol] + D-Alanyl-D-alanine [periplasm] → ADP [cytosol] + D-Alanyl-D-alanine [cytosol] + H+ [cytosol] + Phosphate [cytosol] | several | - | - | -
Arginine/agmatine antiport (periplasm) | Agmatine [cytosol] + L-Arginine [periplasm] ⇌ L-Arginine [cytosol] + Agmatine [periplasm] | several | - | - | -
L-aspartate transport in via proton symport (periplasm) | L-Aspartate [periplasm] + H+ [periplasm] → L-Aspartate [cytosol] + H+ [cytosol] | several | - | WP_062125499.1 | -
Butyrate transport via proton symport, reversible (periplasm) | Butyrate (n-C4:0) [periplasm] + H+ [periplasm] ⇌ Butyrate (n-C4:0) [cytosol] + H+ [cytosol] | several | - | - | -
Choline transport via proton symport (periplasm) | Choline [periplasm] + H+ [periplasm] → Choline [cytosol] + H+ [cytosol] | several | - | WP_062128237.1 | -
CO2 transporter via diffusion (periplasm) | CO2 [periplasm] ⇌ CO2 [cytosol] | several | - | none (spontaneous) | -
D-alanine transport in via proton symport (periplasm) | D-Alanine [periplasm] + H+ [periplasm] → D-Alanine [cytosol] + H+ [cytosol] | several | - | - | -
D-arabinose transport via proton antiport (periplasm) | H+ [periplasm] + D Arabinose [cytosol] → H+ [cytosol] + D Arabinose [periplasm] | several | - | WP_062124964.1 | -
Formaldehyde transport via diffusion (periplasm) | Formaldehyde [periplasm] ⇌ Formaldehyde [cytosol] | several | - | none (spontaneous) | -
L-fucose transport via proton symport (periplasm) | L-Fucose [periplasm] + H+ [periplasm] ⇌ L-Fucose [cytosol] + H+ [cytosol] | several | - | WP_062125988.1 | -
D-galactose transport in via proton symport (periplasm) | D-Galactose [periplasm] + H+ [periplasm] → D-Galactose [cytosol] + H+ [cytosol] | several | - | - | -
D-galacturonate transport via proton symport, reversible (periplasm) | D-Galacturonate [periplasm] + H+ [periplasm] ⇌ D-Galacturonate [cytosol] + H+ [cytosol] | several | - | - | -
D-gluconate transport via proton symport, reversible (periplasm) | D-Gluconate [periplasm] + H+ [periplasm] ⇌ D-Gluconate [cytosol] + H+ [cytosol] | several | - | WP_062128292.1 | -
L-glutamate transport via proton symport, reversible (periplasm) | L-Glutamate [periplasm] + H+ [periplasm] ⇌ L-Glutamate [cytosol] + H+ [cytosol] | several | - | WP_062125499.1 | -
Glycerol transport via channel (periplasm) | Glycerol [cytosol] ⇌ Glycerol [periplasm] | several | - | none (spontaneous) | -
H2O transport via diffusion (periplasm) | H2O [periplasm] ⇌ H2O [cytosol] | several | - | none (spontaneous) | -
Hydrogen transport diffusion (periplasm) | H2 [periplasm] ⇌ H2 [cytosol] | several | - | none (spontaneous) | -
Hexanoate transport via proton symport, reversible (periplasm) | H+ [periplasm] + Hexanoate (n-C6:0) [periplasm] ⇌ H+ [cytosol] + Hexanoate (n-C6:0) [cytosol] | several | - | - | -
Hypoxanthine transport (periplasm) | Hypoxanthine [periplasm] ⇌ Hypoxanthine [cytosol] | several | - | - | -
Na+/myo-inositol symporter (periplasm) | Myo-Inositol [periplasm] + Sodium [periplasm] → Myo-Inositol [cytosol] + Sodium [cytosol] | several | - | WP_062123347.1 or WP_062123959.1 | -
KDO(2)-lipid IV A transport via ABC system (periplasm) | ATP [cytosol] + H2O [cytosol] + KDO(2)-lipid IV(A) [cytosol] → ADP [cytosol] + H+ [cytosol] + Phosphate [cytosol] + KDO(2)-lipid IV(A) [periplasm] | several | - | WP_062123717.1 or WP_062127368.1 | -
L-leucine transport via ABC system (periplasm) | ATP [cytosol] + H2O [cytosol] + L-Leucine [periplasm] → ADP [cytosol] + H+ [cytosol] + L-Leucine [cytosol] + Phosphate [cytosol] | several | - | - | -
L-lysine transport in via proton symport (periplasm) | H+ [periplasm] + L-Lysine [periplasm] → H+ [cytosol] + L-Lysine [cytosol] | several | - | - | -
L-Lyxose transport via proton symport (periplasm) | H+ [periplasm] + L-Lyxose [periplasm] → H+ [cytosol] + L-Lyxose [cytosol] | several | - | WP_062123739.1 | -
Melibiose transport in via symport (periplasm) | H+ [periplasm] + Melibiose [periplasm] → H+ [cytosol] + Melibiose [cytosol] | several | - | - | -
Methanol reversible transport via diffusion (periplasm) | Methanol [periplasm] ⇌ Methanol [cytosol] | several | - | none (spontaneous) | -
Nitrogen exchange, diffusion (periplasm) | Nitrogen [periplasm] ⇌ Nitrogen [cytosol] | several | - | - | -
Nitrate transport in via proton symport (periplasm) | H+ [periplasm] + Nitrate [periplasm] → H+ [cytosol] + Nitrate [cytosol] | several | - | - | -
Oxalate:Formate antiporter (periplasm) | Formate [cytosol] + Oxalate [periplasm] ⇌ Oxalate [cytosol] + Formate [periplasm] | several | - | WP_062123574.1 | -
Phosphatidate transport via ABC system (n-C16:1, periplasm) | ATP [cytosol] + H2O [cytosol] + 1,2-dihexadec-9-enoyl-sn-glycerol 3-phosphate [cytosol] → ADP [cytosol] + H+ [cytosol] + Phosphate [cytosol] + 1,2-dihexadec-9-enoyl-sn-glycerol 3-phosphate [periplasm] | several | - | WP_062123717.1 or WP_062127368.1 | -
Phenylacetic acid transport via sodium symport MSF | Sodium [periplasm] + Phenylacetic acid [periplasm] ⇌ Sodium [cytosol] + Phenylacetic acid [cytosol] | several | - | - | -
Phosphatidylethanolamine transport via ABC system (n-C12:0, periplasm) | ATP [cytosol] + H2O [cytosol] + Phosphatidylethanolamine (didodecanoyl, n-C12:0) [cytosol] → ADP [cytosol] + H+ [cytosol] + Phosphate [cytosol] + Phosphatidylethanolamine (didodecanoyl, n-C12:0) [periplasm] | several | - | WP_062123717.1 or WP_062127368.1 | -
Phosphatidylethanolamine transport via ABC system (n-C14:0, periplasm) | ATP [cytosol] + H2O [cytosol] + Phosphatidylethanolamine (ditetradecanoyl, n-C14:0) [cytosol] → ADP [cytosol] + H+ [cytosol] + Phosphate [cytosol] + Phosphatidylethanolamine (ditetradecanoyl, n-C14:0) [periplasm] | several | - | WP_062123717.1 or WP_062127368.1 | -
Phosphatidylethanolamine transport via ABC system (n-C14:1, periplasm) | ATP [cytosol] + H2O [cytosol] + Phosphatidylethanolamine (ditetradec-7-enoyl, n-C14:1) [cytosol] → ADP [cytosol] + H+ [cytosol] + Phosphate [cytosol] + Phosphatidylethanolamine (ditetradec-7-enoyl, n-C14:1) [periplasm] | several | - | WP_062123717.1 or WP_062127368.1 | -
Phosphatidylethanolamine transport via ABC system (n-C16:0, periplasm) | ATP [cytosol] + H2O [cytosol] + Phosphatidylethanolamine (dihexadecanoyl, n-C16:0) [cytosol] → ADP [cytosol] + H+ [cytosol] + Phosphate [cytosol] + Phosphatidylethanolamine (dihexadecanoyl, n-C16:0) [periplasm] | several | - | WP_062123717.1 or WP_062127368.1 | -
Phosphatidylethanolamine transport via ABC system (n-C16:1, periplasm) | ATP [cytosol] + H2O [cytosol] + Phosphatidylethanolamine (dihexadec-9enoyl, n-C16:1) [cytosol] → ADP [cytosol] + H+ [cytosol] + Phosphate [cytosol] + Phosphatidylethanolamine (dihexadec-9enoyl, n-C16:1) [periplasm] | several | - | WP_062123717.1 or WP_062127368.1 | -
Phosphatidylethanolamine transport via ABC system (n-C18:0, periplasm) | ATP [cytosol] + H2O [cytosol] + Phosphatidylethanolamine (dioctadecanoyl, n-C18:0) [cytosol] → ADP [cytosol] + H+ [cytosol] + Phosphate [cytosol] + Phosphatidylethanolamine (dioctadecanoyl, n-C18:0) [periplasm] | several | - | WP_062123717.1 or WP_062127368.1 | -
Phosphatidylethanolamine transport via ABC system (n-C18:1, periplasm) | ATP [cytosol] + H2O [cytosol] + Phosphatidylethanolamine (dioctadec-11-enoyl, n-C18:1) [cytosol] → ADP [cytosol] + H+ [cytosol] + Phosphate [cytosol] + Phosphatidylethanolamine (dioctadec-11-enoyl, n-C18:1) [periplasm] | several | - | WP_062123717.1 or WP_062127368.1 | -
Phosphatidylglycerol transport via ABC system (n-C12:0, periplasm) | ATP [cytosol] + H2O [cytosol] + Phosphatidylglycerol (didodecanoyl, n-C12:0) [cytosol] → ADP [cytosol] + H+ [cytosol] + Phosphate [cytosol] + Phosphatidylglycerol (didodecanoyl, n-C12:0) [periplasm] | several | - | WP_062123717.1 or WP_062127368.1 | -
Phosphatidylglycerol transport via ABC system (n-C14:0, periplasm) | ATP [cytosol] + H2O [cytosol] + Phosphatidylglycerol (ditetradecanoyl, n-C14:0) [cytosol] → ADP [cytosol] + H+ [cytosol] + Phosphate [cytosol] + Phosphatidylglycerol (ditetradecanoyl, n-C14:0) [periplasm] | several | - | WP_062123717.1 or WP_062127368.1 | -
Phosphatidylglycerol transport via ABC system (n-C14:1, periplasm) | ATP [cytosol] + H2O [cytosol] + Phosphatidylglycerol (ditetradec-7-enoyl, n-C14:1) [cytosol] → ADP [cytosol] + H+ [cytosol] + Phosphate [cytosol] + Phosphatidylglycerol (ditetradec-7-enoyl, n-C14:1) [periplasm] | several | - | WP_062123717.1 or WP_062127368.1 | -
Phosphatidylglycerol transport via ABC system (n-C16:0, periplasm) | ATP [cytosol] + H2O [cytosol] + Phosphatidylglycerol (dihexadecanoyl, n-C16:0) [cytosol] → ADP [cytosol] + H+ [cytosol] + Phosphate [cytosol] + Phosphatidylglycerol (dihexadecanoyl, n-C16:0) [periplasm] | several | - | WP_062123717.1 or WP_062127368.1 | -
Phosphatidylglycerol transport via ABC system (n-C16:1, periplasm) | ATP [cytosol] + H2O [cytosol] + Phosphatidylglycerol (dihexadec-9-enoyl, n-C16:1) [cytosol] → ADP [cytosol] + H+ [cytosol] + Phosphate [cytosol] + Phosphatidylglycerol (dihexadec-9-enoyl, n-C16:1) [periplasm] | several | - | WP_062123717.1 or WP_062127368.1 | -
Phosphatidylglycerol transport via ABC system (n-C18:0, periplasm) | ATP [cytosol] + H2O [cytosol] + Phosphatidylglycerol (dioctadecanoyl, n-C18:0) [cytosol] → ADP [cytosol] + H+ [cytosol] + Phosphate [cytosol] + Phosphatidylglycerol (dioctadecanoyl, n-C18:0) [periplasm] | several | - | WP_062123717.1 or WP_062127368.1 | -
Phosphatidylglycerol transport via ABC system (n-C18:1, periplasm) | ATP [cytosol] + H2O [cytosol] + Phosphatidylglycerol (dioctadec-11-enoyl, n-C18:1) [cytosol] → ADP [cytosol] + H+ [cytosol] + Phosphate [cytosol] + Phosphatidylglycerol (dioctadec-11-enoyl, n-C18:1) [periplasm] | several | - | WP_062123717.1 or WP_062127368.1 | -
Phosphatidylglycerophosphate transport via ABC system (n-C12:0, periplasm) | ATP [cytosol] + H2O [cytosol] + Phosphatidylglycerophosphate (didodecanoyl, n-C12:0) [cytosol] → ADP [cytosol] + H+ [cytosol] + Phosphate [cytosol] + Phosphatidylglycerophosphate (didodecanoyl, n-C12:0) [periplasm] | several | - | WP_062123717.1 or WP_062127368.1 | -
Phosphatidylglycerophosphate transport via ABC system (n-C14:0, periplasm) | ATP [cytosol] + H2O [cytosol] + Phosphatidylglycerophosphate (ditetradecanoyl, n-C14:0) [cytosol] → ADP [cytosol] + H+ [cytosol] + Phosphate [cytosol] + Phosphatidylglycerophosphate (ditetradecanoyl, n-C14:0) [periplasm] | several | - | WP_062123717.1 or WP_062127368.1 | -
Phosphatidylglycerophosphate transport via ABC system (n-C14:1, periplasm) | ATP [cytosol] + H2O [cytosol] + Phosphatidylglycerophosphate (ditetradec-7-enoyl, n-C14:1) [cytosol] → ADP [cytosol] + H+ [cytosol] + Phosphate [cytosol] + Phosphatidylglycerophosphate (ditetradec-7-enoyl, n-C14:1) [periplasm] | several | - | WP_062123717.1 or WP_062127368.1 | -
Phosphatidylglycerophosphate transport via ABC system (n-C16:0, periplasm) | ATP [cytosol] + H2O [cytosol] + Phosphatidylglycerophosphate (dihexadecanoyl, n-C16:0) [cytosol] → ADP [cytosol] + H+ [cytosol] + Phosphate [cytosol] + Phosphatidylglycerophosphate (dihexadecanoyl, n-C16:0) [periplasm] | several | - | WP_062123717.1 or WP_062127368.1 | -
Phosphatidylglycerophosphate transport via ABC system (n-C16:1, periplasm) | ATP [cytosol] + H2O [cytosol] + Phosphatidylglycerophosphate (dihexadec-9-enoyl, n-C16:1) [cytosol] → ADP [cytosol] + H+ [cytosol] + Phosphate [cytosol] + Phosphatidylglycerophosphate (dihexadec-9-enoyl, n-C16:1) [periplasm] | several | - | WP_062123717.1 or WP_062127368.1 | -
Phosphatidylglycerophosphate transport via ABC system (n-C18:0, periplasm) | ATP [cytosol] + H2O [cytosol] + Phosphatidylglycerophosphate (dioctadecanoyl, n-C18:0) [cytosol] → ADP [cytosol] + H+ [cytosol] + Phosphate [cytosol] + Phosphatidylglycerophosphate (dioctadecanoyl, n-C18:0) [periplasm] | several | - | WP_062123717.1 or WP_062127368.1 | -
Phosphatidylglycerophosphate transport via ABC system (n-C18:1, periplasm) | ATP [cytosol] + H2O [cytosol] + Phosphatidylglycerophosphate (dioctadec-11-enoyl, n-C18:1) [cytosol] → ADP [cytosol] + H+ [cytosol] + Phosphate [cytosol] + Phosphatidylglycerophosphate (dioctadec-11-enoyl, n-C18:1) [periplasm] | several | - | WP_062123717.1 or WP_062127368.1 | -
Phosphate transport in via three Na+ symporter (periplasm) | 3 Sodium [periplasm] + Phosphate [periplasm] → 3 Sodium [cytosol] + Phosphate [cytosol] | several | - | WP_062122146.1 | -
Pantothenate sodium symporter (periplasm) | Sodium [periplasm] + (R)-Pantothenate [periplasm] → Sodium [cytosol] + (R)-Pantothenate [cytosol] | several | - | - | -
Inorganic diphosphatase (one proton translocation) (periplasm) | H2O [cytosol] + Diphosphate [cytosol] → 2 Phosphate [cytosol] + H+ [periplasm] | several | 3.6.1.1 | WP_062122757.1 | -
Na+/Propionate symporter (periplasm) | Sodium [periplasm] + Propionate (n-C3:0) [periplasm] → Sodium [cytosol] + Propionate (n-C3:0) [cytosol] | several | - | - | -
L-Prolinylglycine (Pro-Gly) transport via ABC system (periplasm) | ATP [cytosol] + H2O [cytosol] + L-Prolinylglycine [periplasm] → ADP [cytosol] + H+ [cytosol] + Phosphate [cytosol] + L-Prolinylglycine [cytosol] | several | - | - | -
L-rhamnose transport via proton symport (periplasm) | H+ [periplasm] + L-Rhamnose [periplasm] → H+ [cytosol] + L-Rhamnose [cytosol] | several | - | WP_062123739.1 | -
Salmochelin S4 transport via ABC system periplasm | ATP [cytosol] + H2O [cytosol] + Salmochelin-S4 [cytosol] → ADP [cytosol] + H+ [cytosol] + Phosphate [cytosol] + Salmochelin-S4 [periplasm] | several | - | WP_062125430.1 | -
D-xylose transport in via proton symport (periplasm) | H+ [periplasm] + D-Xylose [periplasm] → H+ [cytosol] + D-Xylose [cytosol] | several | - | WP_062122284.1 or WP_062124345.1 or WP_062126079.1 | -
L-cysteine export via ABC system (cytoplasm to periplasm) | ATP [cytosol] + L-Cysteine [cytosol] + H2O [cytosol] → ADP [cytosol] + H+ [cytosol] + Phosphate [cytosol] + L-Cysteine [periplasm] | several | 3.6.3.21 | WP_062122366.1 and WP_062122367.1 | -
L-cysteine uptake via ABC system (periplasm) | ATP [cytosol] + H2O [cytosol] + L-Cysteine [periplasm] → ADP [cytosol] + L-Cysteine [cytosol] + H+ [cytosol] + Phosphate [cytosol] | several | 3.6.3.21 | - | -
Glutathione export via ABC system (cytoplasm to periplasm) | ATP [cytosol] + Reduced glutathione [cytosol] + H2O [cytosol] → ADP [cytosol] + H+ [cytosol] + Phosphate [cytosol] + Reduced glutathione [periplasm] | several | - | WP_062122366.1 and WP_062122367.1 | -
Reduced glutathione via ABC system (periplasm) | ATP [cytosol] + H2O [cytosol] + Reduced glutathione [periplasm] → ADP [cytosol] + Reduced glutathione [cytosol] + H+ [cytosol] + Phosphate [cytosol] | several | - | - | -

Genes: WP_062127010.1, WP_062125499.1, WP_062128237.1, WP_062122366.1, WP_062122367.1, WP_062124964.1, WP_062125988.1, WP_062128292.1, WP_062123347.1, WP_062123959.1, WP_062123717.1, WP_062127368.1, WP_062123739.1, WP_062123574.1, WP_062122146.1, WP_062122757.1, WP_062125430.1, WP_062122284.1, WP_062124345.1, WP_062126079.1

Subsystem: Transport, Inner Membrane